A KEGG organism pathway
Organism: Mycolicibacterium mucogenicum (Prokaryotes > Bacteria > Actinomycetota > Mycolicibacterium)
Genes are placed on KEGG's reference pathway by orthology. The organism may not use every step.
Only part of this genome's gene assignments is listed here.

## Reaction sequence 1
1. Propanoyl-CoA => (S)-Methylmalonyl-CoA. ATP + Propanoyl-CoA + HCO3- <=> ADP + Orthophosphate + (S)-Methylmalonyl-CoA (R01859, EC 6.4.1.3). Catalysed by propionyl-CoA carboxylase alpha subunit: C1S78_004405; acetyl-CoA/propionyl-CoA/long-chain acyl-CoA carboxylase, biotin carboxylase, biotin carboxyl carrier protein: C1S78_020710; acetyl-CoA/propionyl-CoA carboxylase carboxyl transferase subunit: C1S78_009085.
2. (S)-Methylmalonyl-CoA <=> (R)-Methylmalonyl-CoA. (R)-Methylmalonyl-CoA <=> (S)-Methylmalonyl-CoA (R02765, EC 5.1.99.1). Catalysed by methylmalonyl-CoA/ethylmalonyl-CoA epimerase: mce (C1S78_006920).
3. (R)-Methylmalonyl-CoA <=> Succinyl-CoA (R00833, EC 5.4.99.2). Catalysed by methylmalonyl-CoA mutase: mutA (C1S78_013685), scpA (C1S78_013690); methylmalonyl-CoA mutase, N-terminal domain: C1S78_018695; methylmalonyl-CoA mutase, C-terminal domain: C1S78_018690.

## Further reactions
Propanoyl-CoA <=> Propenoyl-CoA. Propanoyl-CoA + Oxygen <=> Propenoyl-CoA + Hydrogen peroxide (R12356, EC 1.3.3.6). Catalysed by acyl-CoA oxidase: C1S78_028945.
Propenoyl-CoA <=> 3-Hydroxypropionyl-CoA. 3-Hydroxypropionyl-CoA <=> Propenoyl-CoA + H2O (R03045, EC 4.2.1.17). Catalysed by enoyl-CoA hydratase: C1S78_005125, C1S78_007745, C1S78_013565, C1S78_017575; 3-hydroxyacyl-CoA dehydrogenase / enoyl-CoA hydratase / 3-hydroxybutyryl-CoA epimerase: C1S78_003365.
3-Oxopropanoate => Acetyl-CoA. 3-Oxopropanoate + CoA + NAD+ <=> Acetyl-CoA + CO2 + NADH + H+ (R00705, EC 1.2.1.18, 1.2.1.27). Catalysed by malonate-semialdehyde dehydrogenase (acetylating) / methylmalonate-semialdehyde dehydrogenase: C1S78_022665.
3-Oxopropanoate => Acetyl-CoA. 3-Oxopropanoate + CoA + NADP+ <=> Acetyl-CoA + CO2 + NADPH + H+ (R00706, EC 1.2.1.18). Catalysed by malonate-semialdehyde dehydrogenase (acetylating) / methylmalonate-semialdehyde dehydrogenase: C1S78_022665.
(Z)-But-2-ene-1,2,3-tricarboxylate <=> (2S,3R)-3-Hydroxybutane-1,2,3-tricarboxylate. (2S,3R)-3-Hydroxybutane-1,2,3-tricarboxylate <=> (Z)-But-2-ene-1,2,3-tricarboxylate + H2O (R04425, EC 4.2.1.99). Catalysed by aconitate hydratase A / 2-methylisocitrate dehydratase: acnA (C1S78_013615).
(2S,3R)-3-Hydroxybutane-1,2,3-tricarboxylate <=> Succinate. (2S,3R)-3-Hydroxybutane-1,2,3-tricarboxylate <=> Pyruvate + Succinate (R00409, EC 4.1.3.30). Catalysed by isocitrate/methylisocitrate lyase: C1S78_015160, aceA (C1S78_024140); methylisocitrate lyase: prpB (C1S78_025875).
Propanoyl-CoA <=> Propionyladenylate. Propionyladenylate + CoA <=> AMP + Propanoyl-CoA (R00926, EC 6.2.1.1). Catalysed by acetyl-CoA synthetase: C1S78_003650, acs (C1S78_026615).
Propionyladenylate <=> Propanoate. ATP + Propanoate <=> Diphosphate + Propionyladenylate (R01354, EC 6.2.1.1). Catalysed by acetyl-CoA synthetase: C1S78_003650, acs.
Propanoyl phosphate <=> Propanoyl-CoA. Propanoyl-CoA + Orthophosphate <=> Propanoyl phosphate + CoA (R00921, EC 2.3.1.8). Catalysed by phosphate acetyltransferase: pta (C1S78_024770).
Thiamin diphosphate + 2-Oxobutanoate => 2-(alpha-Hydroxypropyl)thiamine diphosphate. 2-Oxobutanoate + Thiamin diphosphate <=> 2-(alpha-Hydroxypropyl)thiamine diphosphate + CO2 (R10996, EC 1.2.4.4). Catalysed by 2-oxoisovalerate dehydrogenase E1 component subunit alpha: pdhA (C1S78_007730).
2-(alpha-Hydroxypropyl)thiamine diphosphate + Enzyme N6-(lipoyl)lysine <=> Enzyme N6-(S-propyldihydrolipoyl)lysine + Thiamin diphosphate (R10997, EC 1.2.4.4). Catalysed by 2-oxoisovalerate dehydrogenase E1 component subunit alpha: pdhA.
Enzyme N6-(dihydrolipoyl)lysine => Enzyme N6-(lipoyl)lysine. Enzyme N6-(dihydrolipoyl)lysine + NAD+ <=> Enzyme N6-(lipoyl)lysine + NADH + H+ (R07618, EC 1.8.1.4). Catalysed by dihydrolipoyl dehydrogenase: lpdA (C1S78_014130), lpdA (C1S78_024170).
Propanoate <=> Propanoyl phosphate. ATP + Propanoate <=> ADP + Propanoyl phosphate (R01353, EC 2.7.2.1). Catalysed by acetate kinase: C1S78_024765.
beta-Alanine <=> 3-Oxopropanoate. beta-Alanine + 2-Oxoglutarate <=> 3-Oxopropanoate + L-Glutamate (R00908, EC 2.6.1.19). Catalysed by 4-aminobutyrate aminotransferase / (S)-3-amino-2-methylpropionate transaminase / 5-aminovalerate transaminase: gabT (C1S78_010340).
Acetyl-CoA => Malonyl-CoA. ATP + Acetyl-CoA + HCO3- <=> ADP + Orthophosphate + Malonyl-CoA (R00742, EC 6.4.1.2). Catalysed by acetyl-CoA carboxylase biotin carboxyl carrier protein: C1S78_020200; acetyl-CoA/propionyl-CoA/long-chain acyl-CoA carboxylase, biotin carboxylase, biotin carboxyl carrier protein: C1S78_020710; acetyl-CoA/propionyl-CoA carboxylase carboxyl transferase subunit: C1S78_009085.
(S)-Methylmalonate semialdehyde => Propanoyl-CoA. (S)-Methylmalonate semialdehyde + CoA + NAD+ <=> Propanoyl-CoA + CO2 + NADH + H+ (R00935, EC 1.2.1.27). Catalysed by malonate-semialdehyde dehydrogenase (acetylating) / methylmalonate-semialdehyde dehydrogenase: C1S78_022665.
Succinate <=> Succinyl-CoA. ATP + Succinate + CoA <=> ADP + Orthophosphate + Succinyl-CoA (R00405, EC 6.2.1.5). Catalysed by succinyl-CoA synthetase alpha subunit: sucD (C1S78_004280); succinyl-CoA synthetase beta subunit: sucC (C1S78_004275).

The pathway described above: Propanoate metabolism - Mycolicibacterium mucogenicum
KEGG pathway mmuc00640
Class: Metabolism > Carbohydrate metabolism

## Modules complete in this genome
Propanoyl-CoA metabolism, propanoyl-CoA => succinyl-CoA (M00741)
Methylcitrate cycle (M00982)
